Organism: Ictalurus furcatus. Proteins placed by automatic annotation (unreviewed entries).

Member: N-acylneuraminate cytidylyltransferase (EC 2.7.7.43). Genes: NEUA (E3TDB2)
  an N-acylneuraminate + CTP = a CMP-N-acyl-beta-neuraminate + diphosphate [RHEA:11344]

Pathway: N-acetylneuraminate metabolism (amino-sugar metabolism) in Ictalurus furcatus.
